One subsystem of Gut microbiome atlas model msp_0704, a genome-scale metabolic model of unclassified Clostridiales 5 (metagenomic species pangenome msp_0704): 8 reactions.
The model file names no subsystems; reactions are grouped by the subsystem or pathway that their identifiers have in BiGG, VMH, KEGG or MetaCyc, so a group may be only a fragment of its pathway.

- ATP + Ala-Ala + UDP-N-acetylmuramoyl-L-alanyl-D-glutamyl-L-lysine -> ADP + Phosphate + H+ + UDP-N-acetylmuramoyl-L-alanyl-D-glutamyl-L-lysyl-D-alanyl-D-alanine in the cytosol. UDP-N-acetylmuramoyl-L-alanyl-D-glutamyl-L-lysine:alanyl-D-alanine (EC 6.3.2.10), no gene assigned.
- ATP + Ala-Ala + UDP-N-acetylmuramoyl-L-alanyl-gamma-D-glutamyl-L-lysine -> ADP + Phosphate + H+ + UDPMurAc(oyl-L-Ala-D-gamma-Glu-L-Lys-D-Ala-D-Ala) in the cytosol. UDP-N-acetylmuramoyl-L-alanyl-D-glutamyl-L-lysine:alanyl-D-alanine (EC 6.3.2.10), no gene assigned.
- Undecaprenylphosphate + UDPMurAc(oyl-L-Ala-D-gamma-Glu-L-Lys-D-Ala-D-Ala) <-> UMP + MurAc(oyl-L-Ala-D-gamma-Glu-L-Lys-D-Ala-D-Ala)-diphospho- undecaprenol in the cytosol. UDPMurAc(oyl-L-Ala-D-gamma-Glu-L-Lys-D-Ala-D-Ala):undecaprenyl- (EC 2.7.8.13), no gene assigned.
- Undecaprenylphosphate + UDP-N-acetylmuramoyl-L-alanyl-D-glutamyl-6-carboxy-L-lysyl-D-alanyl- D-alanine <-> UMP + Undecaprenyl-diphospho-N-acetylmuramoyl-L-alanyl-D-glutamyl-meso-2-6-diaminopimeloyl-D-alanyl-D-alanine in the cytosol. UDPMurAc(oyl-L-Ala-D-gamma-Glu-L-Lys-D-Ala-D-Ala):undecaprenyl- (EC 2.7.8.13), no gene assigned.
- UDP-N-acetylglucosamine + Undecaprenyl-diphospho-N-acetylmuramoyl-L-alanyl-D-glutamyl-meso-2-6-diaminopimeloyl-D-alanyl-D-alanine <-> UDP + Undecaprenyl-diphospho-N-acetylmuramoyl--N-acetylglucosamine-L-ala-D-glu-meso-2-6-diaminopimeloyl-D-ala-D-ala in the cytosol. UDP-N-acetylglucosamine-N-acetylmuramyl-(pentapeptide)pyrophosphoryl-undecaprenol N-acetylglucosamine transferase (EC 2.4.1.227), no gene assigned.
- UDP-N-acetylglucosamine + MurAc(oyl-L-Ala-D-gamma-Glu-L-Lys-D-Ala-D-Ala)-diphospho- undecaprenol <-> UDP + Undecaprenyl-diphospho-N-acetylmuramoyl-(N-acetylglucosamine)-L-alanyl-gamma-D-glutamyl-L-lysyl-D-alanyl-D-alanine in the cytosol. UDP-N-acetylglucosamine-N-acetylmuramyl-(pentapeptide)pyrophosphoryl-undecaprenol N-acetylglucosamine transferase (EC 2.4.1.227), no gene assigned.
- ATP + NH3 + Undecaprenyl-diphospho-N-acetylmuramoyl-(N-acetylglucosamine)-L-alanyl-gamma-D-glutamyl-L-lysyl-D-alanyl-D-alanine -> ADP + Phosphate + H+ + Undecaprenyl-diphospho-N-acetylmuramoyl-(N-acetylglucosamine)-L-alanyl-D-isoglutaminyl-L-lysyl-D-alanyl-D-alanine in the cytosol. Undecaprenyl-diphospho-N-acetylmuramoyl-(N-acetylglucosamine)- (EC 6.3.1.2), no gene assigned.
- H2O + Bactoprenyl diphosphate -> Phosphate + H+ + Undecaprenylphosphate in the cytosol. Undecaprenyl-diphosphate phosphohydrolase (EC 3.6.1.27), no gene assigned.

Subsystem: Peptidoglycan biosynthesis